Organism: Granulicella mallensis MP5ACTX8. Proteins placed by automatic annotation (unreviewed entries).

Sub-pathway: AMP from IMP
Step 1 of 2: adenylosuccinate synthase (EC 6.3.4.4). Genes: purA (AciX8_4346, G8NTA7)
  IMP + L-aspartate + GTP = N(6)-(1,2-dicarboxyethyl)-AMP + GDP + phosphate + 2 H(+) [RHEA:15753]
Step 2 of 2: adenylosuccinate lyase (EC 4.3.2.2). Genes: AciX8_1259 (G8NY14)
  (2S)-2-[5-amino-1-(5-phospho-beta-D-ribosyl)imidazole-4-carboxamido]succinate = 5-amino-1-(5-phospho-beta-D-ribosyl)imidazole-4-carboxamide + fumarate [RHEA:23920]
  N(6)-(1,2-dicarboxyethyl)-AMP = fumarate + AMP [RHEA:16853]

Pathway: AMP biosynthesis via de novo pathway (purine metabolism) in Granulicella mallensis MP5ACTX8.
